TRNA-queuosine biosynthesis in Marinobacter psychrophilus

Class: tRNA modification. Proteins placed by automatic annotation (unreviewed entries).

Member: preQ1 synthase (EC 1.7.1.13). Genes: queF (ABA45_07820, A0A0H4I3I5)
  7-aminomethyl-7-carbaguanine + 2 NADP(+) = 7-cyano-7-carbaguanine + 2 NADPH + 3 H(+) [RHEA:13409]
Member: tRNA-guanosine(34) preQ1 transglycosylase (EC 2.4.2.29). Genes: tgt (ABA45_07965, A0A0H4I914)
  7-aminomethyl-7-carbaguanine + guanosine(34) in tRNA = 7-aminomethyl-7-carbaguanosine(34) in tRNA + guanine [RHEA:24104]
Member: S-adenosylmethionine:tRNA ribosyltransferase-isomerase (EC 2.4.99.17). Genes: queA (ABA45_07960, A0A0H4I3L0)
  7-aminomethyl-7-carbaguanosine(34) in tRNA + S-adenosyl-L-methionine = epoxyqueuosine(34) in tRNA + adenine + L-methionine + 2 H(+) [RHEA:32155]
Member: epoxyqueuosine reductase (EC 1.17.99.6). Genes: queG (ABA45_13045, A0A0H4I2J4)
  epoxyqueuosine(34) in tRNA + AH2 = queuosine(34) in tRNA + A + H2O [RHEA:32159]
